One subsystem of EMBL GEMs Hymenobacter swuensis DY53, a genome-scale metabolic model of Hymenobacter swuensis DY53: 8 reactions and 7 genes.
The model file names no subsystems; reactions are grouped by the subsystem or pathway that their identifiers have in BiGG, VMH, KEGG or MetaCyc, so a group may be only a fragment of its pathway.

1. Acetate kinase, EC 2.7.2.15
   Acetate + ATP <=> Acetyl phosphate + ADP  (cytosol)
   Genes: WP_044001320.1

2. Phosphotransacetylase, EC 2.3.1.8
   Acetyl-CoA + Phosphate <=> Acetyl phosphate + CoA  (cytosol)
   Genes: WP_044001323.1

3. Acetyl-CoA synthetase, EC 6.2.1.1
   Acetate + ATP + CoA => Acetyl-CoA + AMP + Diphosphate  (cytosol)
   Genes: WP_044001950.1

4. Aldose reductase (acetol)
   Acetol + H+ + NADPH => (S)-Propane-1,2-diol + NADP+  (cytosol)

5. (S)-Malate:(acceptor) oxidoreductase, EC 1.1.5.4
   FAD + L-Malate => FADH2 + Oxaloacetate  (cytosol)
   Genes: WP_044001542.1

6. D-lactate dehydrogenase, EC 1.1.1.28
   D-Lactate + NAD+ <=> H+ + NADH + Pyruvate  (cytosol)
   Genes: WP_052346316.1

7. Alcohol dehydrogenase  reverse rxn  acetaldehyde   ethanol, EC 1.1.1.71
   Acetaldehyde + H+ + NADH => Ethanol + NAD+  (cytosol)
   Genes: WP_044000308.1 or WP_044002755.1

8. Alcohol dehydrogenase (ethanol), EC 1.1.1.71
   Ethanol + NAD+ <=> Acetaldehyde + H+ + NADH  (cytosol)
   Genes: WP_044000308.1 or WP_044002755.1

Subsystem: Pyruvate metabolism